AGORA2 Lactobacillus johnsonii ERR2221205: Methionine and cysteine metabolism
Organism: Lactobacillus johnsonii ERR2221205
5 reactions and 6 genes.
Reactions are grouped by the subsystem they have in other AGORA2 strains.

1. S-adenosylhomocysteine nucleosidase reversible (AHCYSNS_r), EC 3.2.2.9
   S-Adenosyl-L-homocysteine + H2O <=> Adenine + S-Ribosyl-L-homocysteine  (cytoplasm)
   Genes: ERR2221205.contigs.RAST.CDS.700 and ERR2221205.contigs.RAST.CDS.700

2. S-ribosylhomocysteine cleavage enzyme (RHCCE), EC 4.4.1.21
   S-Ribosyl-L-homocysteine => 4,5-dihydroxy-2,3-pentanedione + L-homocysteine  (cytoplasm)
   Genes: ERR2221205.contigs.RAST.CDS.600

3. L-methionine-S-oxide reductase, reversible (METSOXR1r), EC 1.8.4.13, 1.8.4.14
   L-Methionine Sulfoxide + Reduced thioredoxin <=> H2O + L-methionine + Oxidized thioredoxin  (cytoplasm)
   Genes: ERR2221205.contigs.RAST.CDS.493

4. Methionine Adenosyltransferase (METAT), EC 2.5.1.6
   ATP + H2O + L-methionine => S-Adenosyl-L-methionine + phosphate + Diphosphate  (cytoplasm)
   Genes: ERR2221205.contigs.RAST.CDS.1

5. L-Serine Ammonia-Lyase Ec:4.3.1.17 (r0060)
   L-serine => Ammonium + Pyruvate  (cytoplasm)
   Genes: ERR2221205.contigs.RAST.CDS.495 and ERR2221205.contigs.RAST.CDS.496

Genes: ERR2221205.contigs.RAST.CDS.700, ERR2221205.contigs.RAST.CDS.1, ERR2221205.contigs.RAST.CDS.493, ERR2221205.contigs.RAST.CDS.600, ERR2221205.contigs.RAST.CDS.495, ERR2221205.contigs.RAST.CDS.496